A KEGG organism pathway
Organism: Xenorhabdus bovienii CS03 (Prokaryotes > Bacteria > Enterobacteria > Xenorhabdus)
The steps and any description are KEGG's general ones. This genome's genes are matched to them by orthology.

Reaction sequence 1:
1) Carbamoyl phosphate + L-Ornithine => L-Citrulline. Carbamoyl phosphate + L-Ornithine <=> Orthophosphate + L-Citrulline (R01398, EC 2.1.3.3). Catalysed by ornithine carbamoyltransferase: argI (XBW1_4348).
2) L-Citrulline + L-Aspartate => N-(L-Arginino)succinate. ATP + L-Citrulline + L-Aspartate <=> AMP + Diphosphate + N-(L-Arginino)succinate (R01954, EC 6.3.4.5). Catalysed by argininosuccinate synthase: argG (XBW1_4619).
3) N-(L-Arginino)succinate => L-Arginine + Fumarate. N-(L-Arginino)succinate <=> Fumarate + L-Arginine (R01086, EC 4.3.2.1). Catalysed by argininosuccinate lyase: argH (XBW1_4618).

Reaction sequence 2 (genes listed for only part of it):
1) L-Glutamate => N-Acetyl-L-glutamate. Acetyl-CoA + L-Glutamate <=> CoA + N-Acetyl-L-glutamate (R00259, EC 2.3.1.1). Catalysed by amino-acid N-acetyltransferase: argA (XBW1_4205).
2) N-Acetyl-L-glutamate => N-Acetyl-L-glutamate 5-phosphate. ATP + N-Acetyl-L-glutamate <=> ADP + N-Acetyl-L-glutamate 5-phosphate (R02649, EC 2.7.2.8). Catalysed by acetylglutamate kinase: argB (XBW1_4620).
3) N-Acetyl-L-glutamate 5-phosphate => N-Acetyl-L-glutamate 5-semialdehyde. N-Acetyl-L-glutamate 5-semialdehyde + Orthophosphate + NADP+ <=> N-Acetyl-L-glutamate 5-phosphate + NADPH + H+ (R03443, EC 1.2.1.38). Catalysed by N-acetyl-gamma-glutamyl-phosphate reductase: argC (XBW1_4621).
4) N-Acetyl-L-glutamate 5-semialdehyde => N-Acetylornithine. Reaction R02283. No gene is listed for this step.
5) N-Acetylornithine + Carbamoyl phosphate => N-Acetyl-L-citrulline. Reaction R07245. No gene is listed for this step.
6) N-Acetyl-L-citrulline => L-Citrulline. N-Acetyl-L-citrulline + H2O <=> Acetate + L-Citrulline (R09107, EC 3.5.1.16). Catalysed by acetylornithine deacetylase: argE (XBW1_4622).
7) L-Citrulline + L-Aspartate => N-(L-Arginino)succinate. Reaction R01954 (argG), as in step 2 of reaction sequence 1.
8) N-(L-Arginino)succinate => L-Arginine + Fumarate. Reaction R01086 (argH), as in step 3 of reaction sequence 1.

Reaction sequence 3 (genes listed for only part of it):
1) Ammonia => L-Glutamine. ATP + L-Glutamate + Ammonia <=> ADP + Orthophosphate + L-Glutamine (R00253, EC 6.3.1.2). Catalysed by glutamine synthetase: glnA (XBW1_0291).
2) L-Glutamine => Carbamoyl phosphate. 2 ATP + L-Glutamine + HCO3- + H2O <=> 2 ADP + Orthophosphate + L-Glutamate + Carbamoyl phosphate (R00575, EC 6.3.5.5). Catalysed by carbamoyl-phosphate synthase large subunit: carB (XBW1_1042); carbamoyl-phosphate synthase small subunit: carA (XBW1_1043).
3) Carbamoyl phosphate => L-Citrulline. Reaction R01398 (argI), as in step 1 of reaction sequence 1.
4) L-Citrulline => N-(L-Arginino)succinate. Reaction R01954 (argG), as in step 2 of reaction sequence 1.
5) N-(L-Arginino)succinate => L-Arginine. Reaction R01086 (argH), as in step 3 of reaction sequence 1.
6) L-Arginine => CO2 + Ammonia. Reaction R13308. No gene is listed for this step.

Further reactions:
  N-Acetylornithine => L-Ornithine. N-Acetylornithine + H2O <=> Acetate + L-Ornithine (R00669, EC 3.5.1.16). Catalysed by acetylornithine deacetylase: argE.
  L-Glutamate <=> Ammonia. L-Glutamate + NADP+ + H2O <=> 2-Oxoglutarate + Ammonia + NADPH + H+ (R00248, EC 1.4.1.4). Catalysed by glutamate dehydrogenase (NADP+): gdhA (XBW1_0121).
  L-Glutamine => Ammonia. L-Glutamine + H2O <=> L-Glutamate + Ammonia (R00256, EC 3.5.1.2, 6.3.5.5). Catalysed by glutaminase: glsA (XBW1_3702); carbamoyl-phosphate synthase large subunit: carB; carbamoyl-phosphate synthase small subunit: carA.
  2-Oxoglutarate => L-Glutamate. L-Alanine + 2-Oxoglutarate <=> Pyruvate + L-Glutamate (R00258, EC 2.6.1.2). Catalysed by alanine-synthesizing transaminase: yfbQ (XBW1_3156).
  2-Oxoglutarate => L-Glutamate. L-Aspartate + 2-Oxoglutarate <=> Oxaloacetate + L-Glutamate (R00355, EC 2.6.1.1). Catalysed by aspartate aminotransferase: XBW1_mp0175; aspartate aminotransferase: aspC (XBW1_3285).

Compounds on the reference map, across all species:
CO2; Ammonia; L-Glutamate; 2-Oxoglutarate; L-Aspartate; L-Arginine; L-Glutamine; L-Ornithine; Urea; Fumarate; Carbamoyl phosphate; L-Citrulline; N-Acetylornithine; N-Acetyl-L-glutamate; Urea-1-carboxylate; N-Acetyl-L-glutamate 5-semialdehyde; N-(L-Arginino)succinate; N-Acetyl-L-glutamate 5-phosphate; N-Acetyl-L-citrulline; LysW-L-glutamate; LysW-L-glutamyl 5-phosphate; LysW-L-glutamate 5-semialdehyde; LysW-L-ornithine

This pathway is Arginine biosynthesis - Xenorhabdus bovienii CS03.
KEGG pathway xbv00220
Class: Metabolism > Amino acid metabolism

Modules complete in this genome:
  Arginine biosynthesis, ornithine => arginine (M00844)

Related pathways:
  Citrate cycle (TCA cycle); Pyrimidine metabolism; Alanine, aspartate and glutamate metabolism; Arginine and proline metabolism; D-Amino acid metabolism; Nitrogen metabolism
